One subsystem of EMBL GEMs Streptomyces phaeochromogenes NRRL B 1248, a genome-scale metabolic model of Streptomyces phaeochromogenes NRRL B 1248: 111 reactions and 81 genes.
The model file names no subsystems; reactions are grouped by the subsystem or pathway that their identifiers have in BiGG, VMH, KEGG or MetaCyc, so a group may be only a fragment of its pathway.

1. 2',3'-cyclic-nucleotide phosphodiesterase (UMP) (periplasm), EC 3.1.4.16
   2',3'-Cyclic UMP + H2O => 3'-UMP + H+  (periplasm)
   Genes: WP_055615810.1

2. 3'-nucleotidase (UMP) (periplasm), EC 3.1.3.6
   3'-UMP + H2O => Phosphate + Uridine  (periplasm)
   Genes: WP_055615810.1

3. 2',3'-cyclic-nucleotide phosphodiesterase (CMP) (periplasm), EC 3.1.4.16
   2',3'-Cyclic CMP + H2O => 3'-cmp + H+  (periplasm)
   Genes: WP_055615810.1

4. 3'-nucleotidase (CMP) (periplasm), EC 3.1.3.6
   3'-cmp + H2O => Cytidine + Phosphate  (periplasm)
   Genes: WP_055615810.1

5. 2',3'-cyclic-nucleotide phosphodiesterase (AMP) (periplasm), EC 3.1.4.16
   2',3'-Cyclic AMP + H2O => 3'-AMP + H+  (periplasm)
   Genes: WP_055615810.1

6. 3'-nucleotidase (AMP) (periplasm), EC 3.1.3.6
   3'-AMP + H2O => Adenosine + Phosphate  (periplasm)
   Genes: WP_055615810.1

7. 2',3'-cyclic-nucleotide phosphodiesterase (GMP) (periplasm), EC 3.1.4.16
   2',3'-Cyclic GMP + H2O => 3'-GMP + H+  (periplasm)
   Genes: WP_055615810.1

8. 3'-nucleotidase (GMP) (periplasm), EC 3.1.3.6
   3'-GMP + H2O => Guanosine + Phosphate  (periplasm)
   Genes: WP_055615810.1

9. Adenosine deaminase, EC 3.5.4.4
   Adenosine + H+ + H2O => Inosine + Ammonium  (cytosol)
   Genes: OG437_RS20890 or WP_055611259.1 or WP_055615108.1

10. Inosine hydrolase, EC 3.2.2.8
   H2O + Inosine => Hypoxanthine + D-Ribose  (cytosol)
   Genes: WP_055615328.1 or WP_055617763.1

11. Hypoxanthine dehydrogenase, EC 1.17.1.4
   H2O + Hypoxanthine + NAD+ => H+ + NADH + Xanthine  (cytosol)
   Genes: WP_055613019.1 or WP_055618225.1

12. Purine-nucleoside phosphorylase (Xanthosine), EC 2.4.2.1
   Phosphate + Xanthosine <=> Alpha-D-Ribose 1-phosphate + Xanthine  (cytosol)
   Genes: OG437_RS30705

13. Purine-nucleoside phosphorylase (Adenosine), EC 2.4.2.1
   Adenosine + Phosphate <=> Adenine + Alpha-D-Ribose 1-phosphate  (cytosol)
   Genes: OG437_RS30705

14. Adenine deaminase, EC 3.5.4.2
   Adenine + H+ + H2O => Hypoxanthine + Ammonium  (cytosol)
   Genes: OG437_RS20890 or WP_055615299.1

15. Hypoxanthine phosphoribosyltransferase (Hypoxanthine), EC 2.4.2.8
   Hypoxanthine + 5-Phospho-alpha-D-ribose 1-diphosphate => IMP + Diphosphate  (cytosol)
   Genes: hpt or WP_055618404.1

16. Purine-nucleoside phosphorylase (Inosine), EC 2.4.2.15
   Inosine + Phosphate <=> Hypoxanthine + Alpha-D-Ribose 1-phosphate  (cytosol)
   Genes: OG437_RS30705

17. Purine-nucleoside phosphorylase (Deoxyinosine), EC 2.4.2.4
   Deoxyinosine + Phosphate <=> 2-Deoxy-D-ribose 1-phosphate + Hypoxanthine  (cytosol)
   Genes: OG437_RS30705

18. Purine-nucleoside phosphorylase (Deoxyadenosine), EC 2.4.2.1
   Deoxyadenosine + Phosphate <=> 2-Deoxy-D-ribose 1-phosphate + Adenine  (cytosol)
   Genes: OG437_RS30705

19. Purine-nucleoside phosphorylase (Deoxyguanosine), EC 2.4.2.4
   Deoxyguanosine + Phosphate <=> 2-Deoxy-D-ribose 1-phosphate + Guanine  (cytosol)
   Genes: OG437_RS30705

20. Thymidine phosphorylase, EC 2.4.2.4
   Phosphate + Thymidine <=> 2-Deoxy-D-ribose 1-phosphate + Thymine  (cytosol)
   Genes: WP_055611287.1

21. Guanine deaminase, EC 3.5.4.3
   Guanine + H+ + H2O => Ammonium + Xanthine  (cytosol)
   Genes: WP_055610488.1 or WP_055611979.1 or WP_055612458.1

22. Xanthine dehydrogenase, EC 1.17.1.4
   H2O + NAD+ + Xanthine => H+ + NADH + Urate  (cytosol)
   Genes: WP_055613019.1 or WP_055614747.1 or WP_055618225.1

23. Xanthine phosphoribosyltransferase, EC 2.4.2.8
   5-Phospho-alpha-D-ribose 1-diphosphate + Xanthine => Diphosphate + Xanthosine 5'-phosphate  (cytosol)
   Genes: WP_055618404.1

24. Guanine phosphoribosyltransferase, EC 2.4.2.8
   Guanine + 5-Phospho-alpha-D-ribose 1-diphosphate => GMP + Diphosphate  (cytosol)
   Genes: WP_055618404.1

25. Guanylate kinase (GMP:ATP), EC 2.7.4.8
   ATP + GMP <=> ADP + GDP  (cytosol)
   Genes: gmk

26. Purine-nucleoside phosphorylase (Guanosine), EC 2.4.2.15
   Guanosine + Phosphate <=> Guanine + Alpha-D-Ribose 1-phosphate  (cytosol)
   Genes: OG437_RS30705

27. Pyrimidine-nucleoside phosphorylase (uracil), EC 2.4.2.3
   Phosphate + Uridine <=> Alpha-D-Ribose 1-phosphate + Uracil  (cytosol)
   Genes: WP_055613332.1

28. Dihydrouracil dehydrogenase (NAD), EC 1.3.1.1
   5,6-dihydrouracil + NAD+ <=> H+ + NADH + Uracil  (cytosol)

29. Pyrimidine oxygenase
   H+ + NADH + O2 + Uracil => NAD+ + Ureidoacrylate peracid  (cytosol)
   Genes: (WP_055613449.1 and WP_055614953.1) or (WP_055614953.1 and WP_079053551.1) or (WP_055618434.1 and WP_079053551.1)

30. Peroxyureidoacrylate hydrolase, EC 3.5.1.110
   H2O + Ureidoacrylate peracid => Carbamate + H+ + Peroxyaminoacrylate  (cytosol)
   Genes: WP_055616930.1

31. Carbamate deaminase, EC 4.2.1.104
   Carbamate + 2 H+ => CO2 + Ammonium  (cytosol)
   Genes: none (spontaneous)

32. Peroxyaminoacrylate reductase
   NADH + Peroxyaminoacrylate => 3-Aminoacrylate + H2O + NAD+  (cytosol)
   Genes: WP_055613472.1 or WP_055615965.1

33. 3-aminoacrylate hydrolase, EC 3.5.1.-
   3-Aminoacrylate + H+ + H2O => Malonate semialdehyde + Ammonium  (cytosol)
   Genes: WP_055614374.1

34. Uracil phosphoribosyltransferase, EC 2.4.2.9
   5-Phospho-alpha-D-ribose 1-diphosphate + Uracil => Diphosphate + UMP  (cytosol)
   Genes: WP_055613846.1 or upp

35. 5'-nucleotidase (UMP), EC 3.1.3.5
   H2O + UMP => Phosphate + Uridine  (cytosol)
   Genes: WP_055614009.1 or WP_055616722.1

36. Uridine kinase  ATPUridine, EC 2.7.1.48
   ATP + Uridine => ADP + H+ + UMP  (cytosol)
   Genes: WP_055615641.1

37. UMP kinase, EC 2.7.4.4
   ATP + UMP <=> ADP + UDP  (cytosol)
   Genes: WP_055613797.1 or pyrH

38. Uridine kinase (GTP:Uridine), EC 2.7.1.48
   GTP + Uridine => GDP + H+ + UMP  (cytosol)
   Genes: WP_055615641.1

39. Adenine phosphoribosyltransferase, EC 2.4.2.8
   Adenine + 5-Phospho-alpha-D-ribose 1-diphosphate => AMP + Diphosphate  (cytosol)
   Genes: OG437_RS10330

40. Adenylate kinase, EC 2.7.4.3
   AMP + ATP <=> 2 ADP  (cytosol)
   Genes: WP_055612927.1 or WP_055614915.1

41. Adentylate kinase (GTP), EC 2.7.4.4
   AMP + GTP <=> ADP + GDP  (cytosol)
   Genes: WP_055612927.1 or WP_055614915.1

42. Adenylate cyclase, EC 4.6.1.1
   ATP => CAMP + Diphosphate  (cytosol)
   Genes: WP_055615600.1 or OG437_RS09550

43. 3',5'-cyclic-nucleotide phosphodiesterase, EC 3.1.4.53
   CAMP + H2O => AMP + H+  (cytosol)
   Genes: WP_079053401.1

44. Adenosine kinase, EC 2.7.1.74
   Adenosine + ATP => ADP + AMP + H+  (cytosol)
   Genes: WP_055614915.1 or OG437_RS14825

45. Ap4A synthetase, EC 2.7.7
   2 ATP + H+ => P1,P4-Bis(5'-adenosyl) tetraphosphate + Diphosphate  (cytosol)
   Genes: WP_055617214.1

46. Ap4A hydrolase, EC 3.6.1.41
   P1,P4-Bis(5'-adenosyl) tetraphosphate + H2O => 2 ADP + 2 H+  (cytosol)
   Genes: WP_055613259.1 or WP_055614543.1 or WP_079052721.1

47. ATP amine hydrolysis (spontaneous), EC 3.5.4.18
   ATP + H+ + H2O => ITP + Ammonium  (cytosol)
   Genes: none (spontaneous)

48. Adentylate kinase (ITP)
   AMP + ITP <=> ADP + IDP  (cytosol)
   Genes: WP_055612927.1 or WP_055614915.1

49. Nucleoside-triphosphatase (ITP), EC 3.6.1.5
   H2O + ITP => H+ + IDP + Phosphate  (cytosol)
   Genes: rsgA or WP_055618830.1

50. Nucleoside triphosphate pyrophosphorylase (itp), EC 3.6.1.8
   H2O + ITP => H+ + IMP + Diphosphate  (cytosol)
   Genes: WP_055611834.1 or WP_055618341.1

51. Cytosine deaminase, EC 3.5.4.1
   Cytosine + H+ + H2O => Ammonium + Uracil  (cytosol)
   Genes: WP_055610491.1 or WP_055611098.1 or WP_055618265.1

52. Cytidine deaminase, EC 3.5.4.5
   Cytidine + H+ + H2O => Ammonium + Uridine  (cytosol)
   Genes: WP_055615862.1 or WP_079052823.1

53. ATP:cytidine 5'-phosphotransferase, EC 2.7.1.48
   ATP + Cytidine => ADP + CMP + H+  (cytosol)
   Genes: WP_055615641.1

54. Cytidine kinase (GTP), EC 2.7.1.48
   Cytidine + GTP => CMP + GDP + H+  (cytosol)
   Genes: WP_055615641.1

55. Cytidylate kinase (CMP), EC 2.7.4.25
   ATP + CMP <=> ADP + CDP  (cytosol)
   Genes: WP_055613797.1

56. Nucleoside-diphosphate kinase (ATP:CDP), EC 2.7.4.6
   ATP + CDP <=> ADP + CTP  (cytosol)
   Genes: WP_055618753.1

57. Nucleoside-triphosphatase (CTP), EC 3.6.1.5
   CTP + H2O => CDP + H+ + Phosphate  (cytosol)
   Genes: rsgA or WP_055618830.1

58. Ribonucleoside-diphosphate reductase (CDP), EC 1.17.4.1
   CDP + Reduced thioredoxin => DCDP + H2O + Oxidized thioredoxin  (cytosol)
   Genes: trxA or WP_055616075.1 or WP_055617267.1 or (WP_055617765.1 and OG437_RS32160)

59. Cytidylate kinase (dCMP), EC 2.7.4.25
   ATP + DCMP <=> ADP + DCDP  (cytosol)
   Genes: WP_055613797.1

60. Nucleoside-diphosphate kinase (ATP:dCDP), EC 2.7.4.6
   ATP + DCDP <=> ADP + DCTP  (cytosol)
   Genes: WP_055618753.1

61. DCTP deaminase, EC 3.5.4.13
   DCTP + H+ + H2O => DUTP + Ammonium  (cytosol)
   Genes: dcd

62. DUTP diphosphatase, EC 3.6.1.23
   DUTP + H2O => DUMP + H+ + Diphosphate  (cytosol)
   Genes: WP_055615210.1 or WP_055615471.1

63. 5'-nucleotidase (dUMP), EC 3.1.3.89
   DUMP + H2O => Deoxyuridine + Phosphate  (cytosol)
   Genes: WP_055614009.1 or WP_055616722.1

64. Deoxyuridine kinase (ATP:Deoxyuridine), EC 2.7.1.21
   ATP + Deoxyuridine => ADP + DUMP + H+  (cytosol)
   Genes: OG437_RS35400

65. Uridylate kinase (dUMP), EC 2.7.4.9
   ATP + DUMP <=> ADP + DUDP  (cytosol)
   Genes: WP_055613797.1

66. Nucleoside-diphosphate kinase (ATP:dUDP), EC 2.7.4.6
   ATP + DUDP <=> ADP + DUTP  (cytosol)
   Genes: WP_055618753.1

67. Nucleoside triphosphate pyrophosphorylase (dctp), EC 3.6.1.65
   DCTP + H2O => DCMP + H+ + Diphosphate  (cytosol)
   Genes: WP_055615210.1 or WP_055616011.1 or WP_055618341.1

68. Nucleoside triphosphate pyrophosphorylase (ctp), EC 3.6.1.8
   CTP + H2O => CMP + H+ + Diphosphate  (cytosol)
   Genes: WP_055616011.1 or WP_055618341.1

69. Ribonucleoside-triphosphate reductase (CTP) (flavodoxin)
   CTP + Flavodoxin (reduced) - obsolete => DCTP + H2O + Flavodoxin (oxidized) - obsolete  (cytosol)

70. Deoxyadenosine deaminase, EC 3.5.4.4
   Deoxyadenosine + H+ + H2O => Deoxyinosine + Ammonium  (cytosol)
   Genes: OG437_RS20890 or WP_055615108.1

71. Deoxycytidine deaminase, EC 3.5.4.5
   Deoxycytidine + H+ + H2O => Deoxyuridine + Ammonium  (cytosol)
   Genes: WP_055615862.1

72. Diguanylate cyclase
   2 GTP => 2 Diphosphate + Cyclic diguanosine monophosphate  (cytosol)
   Genes: WP_055610424.1 or WP_055615204.1 or OG437_RS45740 or WP_055616424.1 or OG437_RS44485 or WP_055616551.1 or cdgB or OG437_RS44020 or WP_079053270.1

73. GTP diphosphohydrolase, EC 3.6.1.5
   GTP + 2 H2O => GMP + 2 H+ + 2 Phosphate  (cytosol)
   Genes: WP_055614435.1

74. GTP amine hydrolysis (spontaneous)
   GTP + H+ + H2O => Ammonium + XTP  (cytosol)
   Genes: none (spontaneous)

75. Nucleoside triphosphate pyrophosphorylase (xtp), EC 3.6.1.66
   H2O + XTP => H+ + Diphosphate + Xanthosine 5'-phosphate  (cytosol)
   Genes: WP_055611834.1

76. Guanylate cyclase, EC 4.6.1.2
   GTP => 3',5'-Cyclic GMP + Diphosphate  (cytosol)
   Genes: OG437_RS09550

77. 3',5'-cyclic-nucleotide phosphodiesterase, EC 3.1.4.35
   3',5'-Cyclic GMP + H2O => GMP + H+  (cytosol)
   Genes: WP_079053401.1

78. Linear diguanylate phosphodiesterase
   H2O + 5-Phosphoguanylyl(3->5)guanosine => 2 GMP + H+  (cytosol)

79. Nucleoside-diphosphate kinase (ATP:GDP), EC 2.7.4.6
   ATP + GDP <=> ADP + GTP  (cytosol)
   Genes: WP_055618753.1

80. Nucleoside-diphosphate kinase (ATP:UDP), EC 2.7.4.6
   ATP + UDP <=> ADP + UTP  (cytosol)
   Genes: WP_055618753.1

81. Nucleoside triphosphate pyrophosphorylase (utp), EC 3.6.1.8
   H2O + UTP => H+ + Diphosphate + UMP  (cytosol)
   Genes: WP_055618341.1

82. Nicotinate-nucleotide adenylyltransferase, EC 2.7.7.18
   ATP + H+ + Nicotinate D-ribonucleotide <=> Deamino-NAD+ + Diphosphate  (cytosol)
   Genes: nadD

83. 5'-nucleotidase (XMP), EC 3.1.3.5
   H2O + Xanthosine 5'-phosphate => Phosphate + Xanthosine  (periplasm)
   Genes: WP_055614682.1

84. 5'-nucleotidase (IMP), EC 3.1.3.5
   H2O + IMP => Inosine + Phosphate  (periplasm)
   Genes: WP_055614682.1

85. 5'-nucleotidase (UMP), EC 3.1.3.5
   H2O + UMP => Phosphate + Uridine  (periplasm)
   Genes: WP_055614682.1

86. 5'-nucleotidase (dCMP), EC 3.1.3.89
   DCMP + H2O => Deoxycytidine + Phosphate  (periplasm)
   Genes: WP_055614682.1

87. 5'-nucleotidase (CMP), EC 3.1.3.91
   CMP + H2O => Cytidine + Phosphate  (periplasm)
   Genes: WP_055614682.1

88. 5'-nucleotidase (dAMP), EC 3.1.3.89
   DAMP + H2O => Deoxyadenosine + Phosphate  (periplasm)
   Genes: WP_055614682.1

89. 5'-nucleotidase (AMP), EC 3.1.3.5
   AMP + H2O => Adenosine + Phosphate  (periplasm)
   Genes: WP_055614682.1

90. 5'-nucleotidase (dGMP), EC 3.1.3.89
   DGMP + H2O => Deoxyguanosine + Phosphate  (periplasm)
   Genes: WP_055614682.1

91. 5'-nucleotidase (GMP), EC 3.1.3.5
   GMP + H2O => Guanosine + Phosphate  (periplasm)
   Genes: WP_055614682.1

92. Nucleoside-triphosphatase (GTP), EC 3.6.5.6
   GTP + H2O => GDP + H+ + Phosphate  (cytosol)
   Genes: rsgA or WP_055618830.1

93. Nucleoside triphosphate pyrophosphorylase (gtp), EC 3.6.1.8
   GTP + H2O => GMP + H+ + Diphosphate  (cytosol)
   Genes: WP_055618341.1 or WP_079052914.1

94. Nucleoside triphosphate pyrophosphorylase (atp), EC 3.6.1.8
   ATP + H2O => AMP + H+ + Diphosphate  (cytosol)
   Genes: WP_055618341.1

95. Nucleoside triphosphate tripolyhydrolase
   GTP + H2O => Guanosine + Inorganic triphosphate  (cytosol)
   Genes: WP_055614139.1

96. Ribonucleoside-diphosphate reductase (ADP), EC 1.17.4.1
   ADP + Reduced thioredoxin => DADP + H2O + Oxidized thioredoxin  (cytosol)
   Genes: trxA or WP_055616075.1 or WP_055617267.1 or (WP_055617765.1 and OG437_RS32160)

97. Deoxyadenylate kinase, EC 2.7.4.3
   ATP + DAMP <=> ADP + DADP  (cytosol)
   Genes: WP_055610608.1 or WP_055614915.1

98. Nucleoside-diphosphate kinase (ATP:dADP), EC 2.7.4.6
   ATP + DADP <=> ADP + DATP  (cytosol)
   Genes: WP_055618753.1

99. Nucleoside triphosphate pyrophosphorylase (datp), EC 3.6.1.19
   DATP + H2O => DAMP + H+ + Diphosphate  (cytosol)
   Genes: WP_055618341.1

100. Ribonucleoside-diphosphate reductase (GDP), EC 1.17.4.1
   GDP + Reduced thioredoxin => DGDP + H2O + Oxidized thioredoxin  (cytosol)
   Genes: trxA or WP_055616075.1 or WP_055617267.1 or (WP_055617765.1 and OG437_RS32160)

101. Deoxyguanylate kinase (dGMP:ATP), EC 2.7.4.8
   ATP + DGMP <=> ADP + DGDP  (cytosol)
   Genes: gmk

102. Nucleoside-diphosphate kinase (ATP:dGDP), EC 2.7.4.6
   ATP + DGDP <=> ADP + DGTP  (cytosol)
   Genes: WP_055618753.1

103. Nucleoside triphosphate pyrophosphorylase (dgtp), EC 3.6.1.19
   DGTP + H2O => DGMP + H+ + Diphosphate  (cytosol)
   Genes: WP_055618341.1 or WP_079052914.1

104. Nucleoside triphosphate tripolyhydrolase, EC 3.1.5.1
   DGTP + H2O => Deoxyguanosine + Inorganic triphosphate  (cytosol)
   Genes: WP_055614139.1

105. Ribonucleoside-diphosphate reductase (UDP), EC 1.17.4.1
   Reduced thioredoxin + UDP => DUDP + H2O + Oxidized thioredoxin  (cytosol)
   Genes: trxA or WP_055616075.1 or WP_055617267.1 or (WP_055617765.1 and OG437_RS32160)

106. Xanthosine hydrolase, EC 3.2.2.1
   H2O + Xanthosine => D-Ribose + Xanthine  (cytosol)
   Genes: WP_055615328.1 or WP_055617763.1

107. DTMP kinase, EC 2.7.4.9
   ATP + DTMP <=> ADP + DTDP  (cytosol)
   Genes: WP_055618358.1

108. Nucleoside-diphosphate kinase (ATP:dTDP), EC 2.7.4.6
   ATP + DTDP <=> ADP + DTTP  (cytosol)
   Genes: WP_055618753.1

109. Nucleoside triphosphate pyrophosphorylase (dttp), EC 3.6.1.19
   DTTP + H2O => DTMP + H+ + Diphosphate  (cytosol)
   Genes: WP_055615210.1 or WP_055618341.1

110. 5'-nucleotidase (dTMP), EC 3.1.3.89
   DTMP + H2O => Phosphate + Thymidine  (cytosol)
   Genes: WP_055614009.1 or WP_055616722.1

111. Thymidine kinase (ATP:thymidine), EC 2.7.1.21
   ATP + Thymidine => ADP + DTMP + H+  (cytosol)
   Genes: OG437_RS35400

Subsystem: Nucleotide Salvage Pathway